A KEGG organism pathway
Organism: Riemerella anatipestifer ATCC 11845 = DSM 15868 (Prokaryotes > Bacteria > Bacteroidota > Riemerella)
The steps and any description are KEGG's general ones. This genome's genes are matched to them by orthology.

Reaction sequence 1:
1) UDP-glucose => UDP-glucuronate. UDP-glucose + H2O + 2 NAD+ <=> UDP-glucuronate + 2 NADH + 2 H+ (R00286, EC 1.1.1.22). Catalysed by UDPglucose 6-dehydrogenase: Riean_1488.
2) UDP-glucuronate <=> UDP-D-galacturonate (R01385, EC 5.1.3.6). Catalysed by UDP-glucuronate 4-epimerase: Riean_1341.

Further reactions:
- L-Galactose => L-Galactono-1,4-lactone. L-Galactose + NAD+ <=> L-Galactono-1,4-lactone + NADH + H+ (R07675, EC 1.1.1.122). Catalysed by D-threo-aldose 1-dehydrogenase: Riean_1423.
- D-Glucuronolactone <=> D-Glucarate. D-Glucuronolactone + NAD+ + 2 H2O <=> D-Glucarate + NADH + H+ (R02957, EC 1.2.1.3). Catalysed by aldehyde dehydrogenase (NAD+): Riean_1036.
- 2,5-Dioxopentanoate <=> 2-Oxoglutarate. 2,5-Dioxopentanoate + NADP+ + H2O <=> 2-Oxoglutarate + NADPH + H+ (R00264, EC 1.2.1.3). Catalysed by aldehyde dehydrogenase (NAD+): Riean_1036.

Name of this pathway: Ascorbate and aldarate metabolism - Riemerella anatipestifer ATCC 11845 = DSM 15868
KEGG pathway ran00053
Class: Metabolism > Carbohydrate metabolism

Modules complete in this genome:
- UDP-GlcA/GalA biosynthesis, UDP-Glc => UDP-GlcA => UDP-GalA (M00999)
